MapMan bin: Protein modification > phosphorylation > TKL protein kinase superfamily > protein kinase (WAK/WAKL)
Species: Secale cereale
Database: MapMan bin assignment (PLAZA 5.0)
Identifier: 18.4.1.25
Parent bin: Protein modification > phosphorylation > TKL protein kinase superfamily

Genes assigned to this bin (154):
GWHGASIY011439, GWHGASIY011444, GWHGASIY013847, GWHGASIY040798, GWHGASIY034146, GWHGASIY034192, GWHGASIY023433, GWHGASIY041122, GWHGASIY034225, GWHGASIY033894, GWHGASIY000355, GWHGASIY011207, GWHGASIY027977, GWHGASIY022124, GWHGASIY043403, GWHGASIY038897, GWHGASIY020356, GWHGASIY024561, GWHGASIY022823, GWHGASIY022118, GWHGASIY028009, GWHGASIY025280, GWHGASIY011236, GWHGASIY040806, GWHGASIY009918,
GWHGASIY033632, GWHGASIY011998, GWHGASIY042217, GWHGASIY028011, GWHGASIY013856, GWHGASIY024394, GWHGASIY024396, GWHGASIY038244, GWHGASIY017777, GWHGASIY034214, GWHGASIY012171, GWHGASIY011089, GWHGASIY006727, GWHGASIY032196, GWHGASIY037124, GWHGASIY000376, GWHGASIY023082, GWHGASIY025156, GWHGASIY017925, GWHGASIY037014, GWHGASIY000629, GWHGASIY037126, GWHGASIY023872, GWHGASIY001887, GWHGASIY013852,
GWHGASIY017559, GWHGASIY017456, GWHGASIY019186, GWHGASIY043244, GWHGASIY020362, GWHGASIY034168, GWHGASIY023346, GWHGASIY041877, GWHGASIY042478, GWHGASIY013201, GWHGASIY000346, GWHGASIY037125, GWHGASIY019149, GWHGASIY024837, GWHGASIY030795, GWHGASIY011086, GWHGASIY027969, GWHGASIY041343, GWHGASIY023350, GWHGASIY023257, GWHGASIY004407, GWHGASIY000607, GWHGASIY017548, GWHGASIY021284, GWHGASIY026772,
GWHGASIY042347, GWHGASIY027997, GWHGASIY034215, GWHGASIY024388, GWHGASIY023560, GWHGASIY025157, GWHGASIY027973, GWHGASIY011744, GWHGASIY023657, GWHGASIY020646, GWHGASIY041342, GWHGASIY024243, GWHGASIY043243, GWHGASIY013854, GWHGASIY035317, GWHGASIY031876, GWHGASIY023844, GWHGASIY027976, GWHGASIY030596, GWHGASIY034147, GWHGASIY023769, GWHGASIY022116, GWHGASIY027898, GWHGASIY013862, GWHGASIY029660,
GWHGASIY011235, GWHGASIY013846, GWHGASIY023678, GWHGASIY029380, GWHGASIY012043, GWHGASIY026792, GWHGASIY019674, GWHGASIY022125, GWHGASIY023347, GWHGASIY034167, GWHGASIY023852, GWHGASIY037172, GWHGASIY027972, GWHGASIY023996, GWHGASIY034191, GWHGASIY023863, GWHGASIY023455, GWHGASIY019148, GWHGASIY027978, GWHGASIY032197, GWHGASIY018181, GWHGASIY000758, GWHGASIY030597, GWHGASIY020993, GWHGASIY022825,
GWHGASIY023871, GWHGASIY017664, GWHGASIY023751, GWHGASIY029165, GWHGASIY013979, GWHGASIY017554, GWHGASIY042437, GWHGASIY041574, GWHGASIY043174, GWHGASIY032560, GWHGASIY023351, GWHGASIY027985, GWHGASIY017661, GWHGASIY013855, GWHGASIY023174, GWHGASIY022119, GWHGASIY023348, GWHGASIY018182, GWHGASIY029116, GWHGASIY034234, GWHGASIY000665, GWHGASIY027479, GWHGASIY037018, GWHGASIY022121, GWHGASIY017934,
GWHGASIY022117, GWHGASIY001205, GWHGASIY024242, GWHGASIY011090
